Proline degradation in Phycisphaera mikurensis NBRC 102666

Genome GCF_000284115.1 (Planctomycetota); 1 of 2 orthologous groups present.

- AdhE, Succinate-semialdehyde dehydrogenase (COG1012; EC 1.2.1.16): PSMK_RS00460 (WP_014435477.1, 507 aa), PSMK_RS04280 (WP_014436281.1, 513 aa), PSMK_RS08375 (WP_014437135.1, 466 aa), PSMK_RS12230 (WP_041378118.1, 487 aa)
  (1) succinate semialdehyde + NADP(+) + H2O = succinate + NADPH + 2 H(+). (2) succinate semialdehyde + NAD(+) + H2O = succinate + NADH + 2 H(+)
Not found in this genome: PutA (COG0506)
